Methionine Metabolism in Peptococcus niger DSM 20475
Subsystem of EMBL GEMs Peptococcus niger DSM 20475, a genome-scale metabolic model of Peptococcus niger DSM 20475. It holds 13 reactions and 7 genes.
The model file names no subsystems; reactions are grouped by the subsystem or pathway that their identifiers have in BiGG, VMH, KEGG or MetaCyc, so a group may be only a fragment of its pathway.

1. Homoserine O trans acetylase, EC 2.3.1.31
   Acetyl-CoA + L-Homoserine <=> Coenzyme A + O Acetyl L homoserine  (cytosol)
   Genes: WP_091791059.1

2. O acetylhomoserine  thiol  lyase, EC 2.5.1.49
   Hydrogen sulfide + O Acetyl L homoserine => Acetate + H+ + L-Homocysteine  (cytosol)
   Genes: WP_091791058.1

3. Adenosylhomocysteinase, EC 3.3.1.1
   S-Adenosyl-L-homocysteine + H2O <=> Adenosine + L-Homocysteine  (cytosol)
   Genes: WP_091791241.1

4. Methionine synthase, EC 2.1.1.13
   5-Methyltetrahydrofolate + L-Homocysteine => H+ + L-Methionine + 5,6,7,8-Tetrahydrofolate  (cytosol)
   Genes: WP_091791804.1

5. Methionine adenosyltransferase, EC 2.5.1.6
   ATP + H2O + L-Methionine => S-Adenosyl-L-methionine + Phosphate + Diphosphate  (cytosol)
   Genes: WP_091790831.1

6. Cytosine 5 methyltransferase, EC 2.1.1.37
   S-Adenosyl-L-methionine + Cytosine <=> S-Adenosyl-L-homocysteine + H+ + 5-Methylcytosine  (cytosol)

7. Methionine g lyase, EC 4.4.1.11
   H2O + L-Methionine => 2-Oxobutanoate + Ammonium + Methanethiol  (cytosol)
   Genes: WP_091791249.1

8. Methionine oxidation (spontaneous)
   Hydrogen peroxide + L-Methionine => H2O + L-Methionine Sulfoxide  (cytosol)
   Genes: none (spontaneous)

9. L-methionine-S-oxide reductase, EC 1.8.4.14
   L-Methionine Sulfoxide + Reduced thioredoxin => H2O + L-Methionine + Oxidized thioredoxin  (cytosol)
   Genes: WP_091791726.1

10. Methionine oxidation 2 (spontaneous)
   Hydrogen peroxide + L-Methionine => H2O + L-methionine-R-sulfoxide  (cytosol)
   Genes: none (spontaneous)

11. L-methionine-R-sulfoxide reductase, EC 1.8.4.14
   L-methionine-R-sulfoxide + Reduced thioredoxin => H2O + L-Methionine + Oxidized thioredoxin  (cytosol)
   Genes: WP_091791726.1

12. METS, EC 2.1.1.13
   5-Methyltetrahydrofolate + L-Homocysteine => L-Methionine + 5,6,7,8-Tetrahydrofolate  (cytosol)
   Genes: WP_091791804.1

13. Homoserine O-succinyltransferase, EC 2.3.1.46
   L-Homoserine + Succinyl-CoA => Coenzyme A + O-Succinyl-L-homoserine  (cytosol)
   Genes: WP_091791059.1